Oryzalexin S biosynthesis

Organism: Oryza barthii
Source: Plant Reactome R-OBA-1119521; GO: diterpene phytoalexin biosynthetic process (GO:0051502)

Inferred computationally, by protein orthology, from the curated rice pathway; names of forms and residue numbers follow that pathway's proteins.

Parent pathway: Secondary metabolism

Steps:

1. syn-copalyl diphosphate->stemar-13-ene
syn-copalyl diphosphate => stemar-13-ene
Compartment: plastid stroma
Catalysed by: OBART11G13300
Where:
  syn-copalyl diphosphate = 5alpha,9beta,10alpha-labda-8(20),13-dien-15-yl diphosphate

Members (1): OBART11G13300